# Chromatin organisation > DNA methylation > RNA-independent DNA methylation > ASI1-AIPP1-EDM2 chromatin silencing regulator complex > component AIPP1/EDM3

Organism: Brachypodium distachyon
Source: MapMan bin assignment (PLAZA 5.0)

Genes assigned to this bin (2):
- LOC100834153 (uncharacterized LOC100834153)
- LOC100827544 (uncharacterized LOC100827544)

Identifier: 12.5.2.5.2
Parent bin: Chromatin organisation > DNA methylation > RNA-independent DNA methylation > ASI1-AIPP1-EDM2 chromatin silencing regulator complex
